Phosphate and sulfur in Paenibacillus algorifonticola XJ259
Subsystem of EMBL GEMs Paenibacillus algorifonticola XJ259, a genome-scale metabolic model of Paenibacillus algorifonticola XJ259. It holds 8 reactions and 3 genes.
The model file names no subsystems; reactions are grouped by the subsystem or pathway that their identifiers have in BiGG, VMH, KEGG or MetaCyc, so a group may be only a fragment of its pathway.

reaction | equation | compartment | EC | gene rule | PMID
FMN dependent monooxygenase  ethanesulfonate | O2 + Ethanesulfonate + Flavin mononucleotide reduced -> Acetaldehyde + FMN + H+ + H2O + Sulfite | cytosol | - | WP_052737316.1 | -
Sulfite reductase  NADPH2 | 4 H+ + 3 NADPH + Sulfite -> 3 H2O + Hydrogen sulfide + 3 NADP+ | cytosol | 1.8.1.2 | WP_046233453.1 or WP_046233454.1 | -
FmnRD dependent monooxygenase  methanesulfonate | Methanesulfonate + O2 + Flavin mononucleotide reduced -> Formaldehyde + FMN + H+ + H2O + Sulfite | cytosol | - | WP_052737316.1 | -
FMN dependent monooxygenase  butanesulfonate | O2 + Butanesulfonate + Flavin mononucleotide reduced -> Butanal + FMN + H+ + H2O + Sulfite | cytosol | - | WP_052737316.1 | -
FMN dependent monooxygenase  hexanesulfonate | O2 + Flavin mononucleotide reduced + Hexanesulfonate -> FMN + H+ + H2O + Sulfite + Hexanal | cytosol | - | WP_052737316.1 | -
FMN dependent monooxygenase  taurine | O2 + Taurine + Flavin mononucleotide reduced -> FMN + H+ + H2O + Sulfite + Aminoacetaldehyde | cytosol | - | WP_052737316.1 | -
FMN dependent monooxygenase  sulfoacetate | O2 + Flavin mononucleotide reduced + Sulfoacetate -> FMN + Glyoxylate + H+ + H2O + Sulfite | cytosol | - | WP_052737316.1 | -
FMN dependent monooxygenase  isethionate | O2 + Flavin mononucleotide reduced + Isethionate -> FMN + Glycolaldehyde + H+ + H2O + Sulfite | cytosol | - | WP_052737316.1 | -

Genes: WP_052737316.1, WP_046233453.1, WP_046233454.1